Lysine biosynthesis in Claveliimonas bilis c-25

Genome GCF_020892095.1 (Clostridia); 8 of 12 orthologous groups present.

- MetL1, Aspartate kinase (COG0527; EC 2.7.2.4): EUBC25_RS11445 (WP_230105610.1, 404 aa), EUBC25_RS14050 (WP_230106105.1, 444 aa)
  L-aspartate + ATP = 4-phospho-L-aspartate + ADP
- Asd, Aspartate-semialdehyde dehydrogenase (COG0136; EC 1.2.1.11): EUBC25_RS00590 (WP_230106326.1, 361 aa)
  L-aspartate 4-semialdehyde + phosphate + NADP(+) = 4-phospho-L-aspartate + NADPH + H(+)
- DapA, 4-hydroxy-tetrahydrodipicolinate synthase (COG0329; EC 4.3.3.7): EUBC25_RS03790 (WP_230106889.1, 305 aa), EUBC25_RS11400 (WP_230105601.1, 296 aa)
  L-aspartate 4-semialdehyde + pyruvate = (2S,4S)-4-hydroxy-2,3,4,5-tetrahydrodipicolinate + H2O + H(+)
- DapB, 4-hydroxy-tetrahydrodipicolinate reductase (COG0289; EC 1.17.1.8): EUBC25_RS10040 (WP_230105349.1, 265 aa), EUBC25_RS11405 (WP_230105602.1, 252 aa)
  (1) (S)-2,3,4,5-tetrahydrodipicolinate + NAD(+) + H2O = (2S,4S)-4-hydroxy-2,3,4,5-tetrahydrodipicolinate + NADH + H(+). (2) (S)-2,3,4,5-tetrahydrodipicolinate + NADP(+) + H2O = (2S,4S)-4-hydroxy-2,3,4,5-tetrahydrodipicolinate + NADPH + H(+)
- AbgB, N-acetyldiaminopimelate deacetylase (COG1473; EC 3.5.1.47): EUBC25_RS05755 (WP_230107214.1, 417 aa)
  N-acetyl-(2S,6S)-2,6-diaminopimelate + H2O = (2S,6S)-2,6-diaminopimelate + acetate
- DapF, Diaminopimelate epimerase (COG0253; EC 5.1.1.7): EUBC25_RS03570 (WP_230106848.1, 281 aa)
  (2S,6S)-2,6-diaminopimelate = meso-2,6-diaminopimelate
- LysA, Diaminopimelate decarboxylase (COG0019; EC 4.1.1.20): EUBC25_RS04945 (WP_230107081.1, 404 aa), EUBC25_RS13210 (WP_230105948.1, 423 aa)
  meso-2,6-diaminopimelate + H(+) = L-lysine + CO2
- ARO8, 2-aminoadipate aminotransferase (COG1167; EC 2.6.1.39): EUBC25_RS01200 (WP_230106439.1, 477 aa), EUBC25_RS11205 (WP_230105566.1, 429 aa)
  L-2-aminoadipate + 2-oxoglutarate = 2-oxoadipate + L-glutamate
Not found in this genome: DapD (COG2171), LysX (COG0189), Lys2b (COG3320), Saccharopine reductase (COG1748)
